Pathway: Glycerophospholipid metabolism - Silvanigrella aquatica
KEGG pathway saqi00564
Organism: Silvanigrella aquatica (Prokaryotes > Bacteria > Bdellovibrionota > Silvanigrella)
Derived from the reference map by orthology, which does not show that the pathway is active here.
Class: Metabolism > Lipid metabolism

## Phosphatidylethanolamine (PE) biosynthesis, PA => PS => PE (module M00093, complete in this genome)
Step 1: Phosphatidate => CDP-diacylglycerol. CTP + Phosphatidate <=> Diphosphate + CDP-diacylglycerol (R01799, EC 2.7.7.41). Catalysed by phosphatidate cytidylyltransferase: AXG55_04320.
Step 2: CDP-diacylglycerol => Phosphatidylserine. CDP-diacylglycerol + L-Serine <=> CMP + Phosphatidylserine (R01800, EC 2.7.8.8). Catalysed by CDP-diacylglycerol---serine O-phosphatidyltransferase: AXG55_09460.
Step 3: Phosphatidylserine => Phosphatidylethanolamine. Phosphatidylserine <=> Phosphatidylethanolamine + CO2 (R02055, EC 4.1.1.65). Catalysed by phosphatidylserine decarboxylase: AXG55_13775.

## Further reactions
- Phosphatidylcholine => 1-Acyl-sn-glycero-3-phosphocholine. Phosphatidylcholine + H2O <=> 1-Acyl-sn-glycero-3-phosphocholine + Fatty acid (R01315, EC 3.1.1.4). Catalysed by phospholipase A1/A2: AXG55_01585, AXG55_05465.
- Phosphatidylcholine => 2-Acyl-sn-glycero-3-phosphocholine. Phosphatidylcholine + H2O <=> 2-Acyl-sn-glycero-3-phosphocholine + Fatty acid (R01316, EC 3.1.1.32). Catalysed by phospholipase A1/A2: AXG55_01585, AXG55_05465.
- sn-Glycero-3-phosphocholine => sn-Glycerol 3-phosphate + Choline. sn-Glycero-3-phosphocholine + H2O <=> Choline + sn-Glycerol 3-phosphate (R01030, EC 3.1.4.46). Catalysed by glycerophosphoryl diester phosphodiesterase: AXG55_14210.
- sn-Glycerol 3-phosphate <=> Glycerone phosphate. sn-Glycerol 3-phosphate + NAD+ <=> Glycerone phosphate + NADH + H+ (R00842, EC 1.1.1.94). Catalysed by glycerol-3-phosphate dehydrogenase (NAD(P)+): AXG55_03375.
- 1-Acyl-sn-glycerol 3-phosphate => Phosphatidate. Phosphatidate + CoA <=> 1-Acyl-sn-glycerol 3-phosphate + Acyl-CoA (R02241, EC 2.3.1.51). Catalysed by 1-acyl-sn-glycerol-3-phosphate acyltransferase: AXG55_02275, AXG55_06640.
- sn-Glycerol 3-phosphate <=> Glycerone phosphate. sn-Glycerol 3-phosphate + NADP+ <=> Glycerone phosphate + NADPH + H+ (R00844, EC 1.1.1.94). Catalysed by glycerol-3-phosphate dehydrogenase (NAD(P)+): AXG55_03375.
- sn-Glycerol 3-phosphate <=> Glycerone phosphate. sn-Glycerol 3-phosphate + FAD <=> Glycerone phosphate + FADH2 (R00848, EC 1.1.5.3). Catalysed by glycerol-3-phosphate dehydrogenase: AXG55_05140.
- sn-Glycerol 3-phosphate => 1-Acyl-sn-glycerol 3-phosphate. sn-Glycerol 3-phosphate + Acyl-CoA <=> 1-Acyl-sn-glycerol 3-phosphate + CoA (R00851, EC 2.3.1.15). Catalysed by glycerol-3-phosphate O-acyltransferase: AXG55_04165.
- Phosphatidylserine => 2-Acyl-sn-glycero-3-phosphoserine. Phosphatidylserine + H2O <=> 2-Acyl-sn-glycero-3-phosphoserine + Fatty acid (R04034, EC 3.1.1.32). Catalysed by phospholipase A1/A2: AXG55_01585, AXG55_05465.
- Ethanolamine <=> Acetaldehyde. Ethanolamine <=> Acetaldehyde + Ammonia (R00749, EC 4.3.1.7). Catalysed by ethanolamine ammonia-lyase large subunit: AXG55_07275; ethanolamine ammonia-lyase small subunit: AXG55_07280.
- Phosphatidylethanolamine => 1-Acyl-sn-glycero-3-phosphoethanolamine. Phosphatidylethanolamine + H2O <=> 1-Acyl-sn-glycero-3-phosphoethanolamine + Fatty acid (R02053, EC 3.1.1.4). Catalysed by phospholipase A1/A2: AXG55_01585, AXG55_05465.
- sn-Glycero-3-phosphoethanolamine => Ethanolamine + sn-Glycerol 3-phosphate. sn-Glycero-3-phosphoethanolamine + H2O <=> Ethanolamine + sn-Glycerol 3-phosphate (R01470, EC 3.1.4.46). Catalysed by glycerophosphoryl diester phosphodiesterase: AXG55_14210.
- Phosphatidylethanolamine => 2-Acyl-sn-glycero-3-phosphoethanolamine. Phosphatidylethanolamine + H2O <=> 2-Acyl-sn-glycero-3-phosphoethanolamine + Fatty acid (R02054, EC 3.1.1.32). Catalysed by phospholipase A1/A2: AXG55_01585, AXG55_05465.
- CDP-diacylglycerol => Phosphatidylglycerophosphate. CDP-diacylglycerol + sn-Glycerol 3-phosphate <=> CMP + Phosphatidylglycerophosphate (R01801, EC 2.7.8.5). Catalysed by CDP-diacylglycerol---glycerol-3-phosphate 3-phosphatidyltransferase: AXG55_01650.
- Phosphatidylglycerophosphate => Phosphatidylglycerol. Phosphatidylglycerophosphate + H2O <=> Phosphatidylglycerol + Orthophosphate (R02029, EC 3.1.3.27). Catalysed by phosphatidylglycerophosphatase C: AXG55_08105.

## Other genes on the map
- AXG55_09670: hypothetical protein [K01048; EC 3.1.1.5]

## Modules complete in this genome
- Phosphatidylethanolamine (PE) biosynthesis, PA => PS => PE (M00093)
